# RNA processing > RNA modification > tRNA methylation > TRM8-TRM82 tRNA guanosine-methyltransferase complex > component TRM82

Organism: Ceratophyllum demersum
Source: MapMan bin assignment (PLAZA 5.0)

Genes assigned to this bin (1):
- CDE06G0967

Identifier: 16.5.7.3.2
Parent bin: RNA processing > RNA modification > tRNA methylation > TRM8-TRM82 tRNA guanosine-methyltransferase complex
